N-hydroxy-L-pipecolate biosynthesis in Hypericibacter adhaerens
Subsystem of Hypericibacter-adhaerens (paromita98/RECONSTRUCTION-OF-GENOME-SCALE-METABOLIC-MODEL), a genome-scale metabolic model of Hypericibacter adhaerens. It holds 4 reactions.

1. L-proline:NAD+ 2-oxidoreductase, EC 1.5.1.49, 1.5.1.1
   2 H+ + NADH + 1-Pyrroline-2-carboxylate -> NAD + L-Proline  (cytosol)

2. L-proline:NADP+ 2-oxidoreductase, EC 1.5.1.49, 1.5.1.1
   2 H+ + NADPH + 1-Pyrroline-2-carboxylate -> NADP + L-Proline  (cytosol)

3. L-Pipecolate:NAD+ 2-oxidoreductase, EC 1.5.1.49, 1.5.1.1
   NAD + L-Pipecolate -> 2 H+ + NADH + delta1-Piperideine-2-carboxylate  (cytosol)

4. L-Pipecolate:NADP+ 2-oxidoreductase, EC 1.5.1.49, 1.5.1.1
   NADP + L-Pipecolate -> 2 H+ + NADPH + delta1-Piperideine-2-carboxylate  (cytosol)